Murein Recycling in Ornithobacterium rhinotracheale DSM 15997
Subsystem of EMBL GEMs Ornithobacterium rhinotracheale DSM 15997, a genome-scale metabolic model of Ornithobacterium rhinotracheale DSM 15997. It holds 10 reactions and 9 genes.
The model file names no subsystems; reactions are grouped by the subsystem or pathway that their identifiers have in BiGG, VMH, KEGG or MetaCyc, so a group may be only a fragment of its pathway.

1. Tetrapeptide (LalaDgluMdapDala) transport via ABC system (periplasm)
   ATP [cytosol] + H2O [cytosol] + L-alanine-D-glutamate-meso-2,6-diaminoheptanedioate-D-alanine [periplasm] → L-alanine-D-glutamate-meso-2,6-diaminoheptanedioate-D-alanine [cytosol] + ADP [cytosol] + H+ [cytosol] + Phosphate [cytosol]

2. Tetrapeptide L,D-carboxypeptidase
   L-alanine-D-glutamate-meso-2,6-diaminoheptanedioate-D-alanine + H2O → L-alanine-D-glutamate-meso-2,6-diaminoheptanedioate + D-Alanine  (cytosol)
   Genes: WP_014790783.1

3. UDP-N-acetylmuramate:L-alanyl-gamma-D-glutamyl-meso-diaminopimelate ligase
   L-alanine-D-glutamate-meso-2,6-diaminoheptanedioate + ATP + UDP-N-acetylmuramate → ADP + H+ + Phosphate + UDP-N-acetylmuramoyl-L-alanyl-D-gamma-glutamyl-meso-2,6-diaminopimelate  (cytosol)
   Genes: ORNRH_RS05435 [WP_014790893_1]

4. UDP-N-acetylmuramate:L-alanyl-gamma-D-glutamyl-meso-diaminopimelate-D-alanine ligase
   L-alanine-D-glutamate-meso-2,6-diaminoheptanedioate-D-alanine + ATP + UDP-N-acetylmuramate → ADP + H+ + Phosphate + UDP-N-acetylmuramoyl-L-alanyl-D-gamma-glutamyl-meso-2,6-diaminopimelate-D-alanine  (cytosol)
   Genes: ORNRH_RS05435 [WP_014790893_1]

5. UDP-N-acetylmuramoyl-L-alanyl-D-gamma-glutamyl-meso-2,6-diaminopimelate-D-alanine L,D-carboxypeptidase
   H2O + UDP-N-acetylmuramoyl-L-alanyl-D-gamma-glutamyl-meso-2,6-diaminopimelate-D-alanine → D-Alanine + UDP-N-acetylmuramoyl-L-alanyl-D-gamma-glutamyl-meso-2,6-diaminopimelate  (cytosol)
   Genes: WP_014790783.1

6. L-alanyl-gamma-L-glutamate peptidase, EC 3.4.13.18
   L-alanine-L-glutamate + H2O → L-Alanine + L-Glutamate  (cytosol)
   Genes: ORNRH_RS03960 [WP_014790618_1]

7. Murein L,D-endopeptidase (murein3px3p) (periplasm)
   H2O + Two disacharide linked murein units, tripeptide crosslinked tripeptide (A2pm->A2pm) (middle of chain) → Two linked disacharide tripeptide murein units (uncrosslinked, middle of chain)  (periplasm)
   Genes: ORNRH_RS03370 [WP_014790504_1] or ORNRH_RS06200 [WP_014791033_1] or ORNRH_RS06880 [WP_014791160_1] or ORNRH_RS08635 [WP_081484561_1] or WP_081484562.1

8. Murein lytic transglycosylase (murein3p3p) (periplasm)
   Two linked disacharide tripeptide murein units (uncrosslinked, middle of chain) → 2 N-Acetyl-D-glucosamine(anhydrous)N-Acetylmuramyl-tripeptide  (periplasm)

9. N-Acetyl-D-glucosamine(anhydrous)N-Acetylmuramyl-tripeptide amidase (periplasm)
   N-Acetyl-D-glucosamine(anhydrous)N-Acetylmuramyl-tripeptide + H2O → L-alanine-D-glutamate-meso-2,6-diaminoheptanedioate + N-Acetyl-D-glucosamine(anhydrous)N-Acetylmuramic acid  (periplasm)
   Genes: ORNRH_RS08665 [WP_014791475_1]

10. Tripeptide (LalaDgluMdap) transport via ABC system (periplasm)
   ATP [cytosol] + H2O [cytosol] + L-alanine-D-glutamate-meso-2,6-diaminoheptanedioate [periplasm] → L-alanine-D-glutamate-meso-2,6-diaminoheptanedioate [cytosol] + ADP [cytosol] + H+ [cytosol] + Phosphate [cytosol]